L-arginine biosynthesis in Paraburkholderia humisilvae

Class: Amino-acid biosynthesis. Proteins placed by automatic annotation (unreviewed entries).

Sub-pathway: N(2)-acetyl-L-ornithine from L-glutamate
Step 1 of 4: amino-acid N-acetyltransferase (EC 2.3.1.1). Genes: argA (LMG29542_00408, A0A6J5CYW1)
  L-glutamate + acetyl-CoA = N-acetyl-L-glutamate + CoA + H(+) [RHEA:24292]
Step 1 of 4: amino-acid N-acetyltransferase (EC 2.3.1.1); glutamate N-acetyltransferase (EC 2.3.1.35). Genes: argJ (LMG29542_04616, A0A6J5ECG1)
  L-glutamate + acetyl-CoA = N-acetyl-L-glutamate + CoA + H(+) [RHEA:24292]
  N(2)-acetyl-L-ornithine + L-glutamate = N-acetyl-L-glutamate + L-ornithine [RHEA:15349]
Step 2 of 4: acetylglutamate kinase (EC 2.7.2.8). Genes: argB (LMG29542_01872, A0A6J5DHR9)
  N-acetyl-L-glutamate + ATP = N-acetyl-L-glutamyl 5-phosphate + ADP [RHEA:14629]
Step 3 of 4: N-acetyl-gamma-glutamyl-phosphate reductase (EC 1.2.1.38). Genes: argC (LMG29542_03867, A0A6J5E269)
  N-acetyl-L-glutamate 5-semialdehyde + phosphate + NADP(+) = N-acetyl-L-glutamyl 5-phosphate + NADPH + H(+) [RHEA:21588]
Step 4 of 4: acetylornithine transaminase (EC 2.6.1.11). Genes: argD (LMG29542_00222, A0A6J5D083), aruC (LMG29542_05671, A0A6J5EPI9)
  N(2)-acetyl-L-ornithine + 2-oxoglutarate = N-acetyl-L-glutamate 5-semialdehyde + L-glutamate [RHEA:18049]

Sub-pathway: carbamoyl phosphate from bicarbonate
Step 1 of 1: carbamoyl-phosphate synthase (glutamine-hydrolyzing) (EC 6.3.5.5). Genes: carA_1 (LMG29542_02072, A0A6J5DHI8)
  hydrogencarbonate + L-glutamine + 2 ATP + H2O = carbamoyl phosphate + L-glutamate + 2 ADP + phosphate + 2 H(+) [RHEA:18633]
  L-glutamine + H2O = L-glutamate + NH4(+) [RHEA:15889]
Step 1 of 1: carbamoyl-phosphate synthase (glutamine-hydrolyzing) (EC 6.3.5.5); carbamoyl-phosphate synthase (ammonia) (EC 6.3.4.16). Genes: carB_1 (LMG29542_02073, A0A6J5DK39)
  hydrogencarbonate + L-glutamine + 2 ATP + H2O = carbamoyl phosphate + L-glutamate + 2 ADP + phosphate + 2 H(+) [RHEA:18633]
  hydrogencarbonate + NH4(+) + 2 ATP = carbamoyl phosphate + 2 ADP + phosphate + 2 H(+) [RHEA:18029]

Sub-pathway: L-arginine from L-ornithine and carbamoyl phosphate
Step 1 of 3: ornithine carbamoyltransferase (EC 2.1.3.3). Genes: argF (LMG29542_00290, A0A6J5CX55), arcB_1 (LMG29542_05863, A0A6J5ETE0), arcB_2 (LMG29542_08157, A0A6J5FC28)
  carbamoyl phosphate + L-ornithine = L-citrulline + phosphate + H(+) [RHEA:19513]
Step 2 of 3: argininosuccinate synthase (EC 6.3.4.5). Genes: argG_1 (LMG29542_00291, A0A6J5D231)
  L-citrulline + L-aspartate + ATP = 2-(N(omega)-L-arginino)succinate + AMP + diphosphate + H(+) [RHEA:10932]
Step 3 of 3: argininosuccinate lyase (EC 4.3.2.1). Genes: argH (LMG29542_06143, A0A6J5ETK0)
  2-(N(omega)-L-arginino)succinate = fumarate + L-arginine [RHEA:24020]

Not placed at a step:
Other members. Genes: argG_2 (LMG29542_07728, A0A6J5FAT4)
